# Benzoate degradation - Eleftheria terrae
KEGG pathway etb00362
Organism: Eleftheria terrae (Prokaryotes > Bacteria > Betaproteobacteria > Eleftheria)
The steps and any description are KEGG's general ones. This genome's genes are matched to them by orthology.
Class: Metabolism > Xenobiotics biodegradation and metabolism

Reactions:
2-Oxo-2,3-dihydrofuran-5-acetate => 3-Oxoadipate. 2-Oxo-2,3-dihydrofuran-5-acetate + H2O <=> 3-Oxoadipate (R02991, EC 3.1.1.24). Catalysed by 3-oxoadipate enol-lactonase: N7L95_19490.
Cyclohexane-1-carboxylate => trans-4-Hydroxycyclohexanecarboxylate. Cyclohexane-1-carboxylate + 2 Reduced ferredoxin + Oxygen + 2 H+ <=> trans-4-Hydroxycyclohexanecarboxylate + 2 Oxidized ferredoxin + H2O (R13327, EC 1.14.15.40). Catalysed by ferredoxin, 2Fe-2S: fdx (N7L95_06010).
3-Oxoadipate => 3-Oxoadipyl-CoA. Succinyl-CoA + 3-Oxoadipate <=> Succinate + 3-Oxoadipyl-CoA (R02990, EC 2.8.3.6). Catalysed by 3-oxoadipate CoA-transferase, alpha subunit: N7L95_19510; 3-oxoadipate CoA-transferase, beta subunit: N7L95_19505.
3-Oxoadipyl-CoA => Succinyl-CoA + Acetyl-CoA. Succinyl-CoA + Acetyl-CoA <=> CoA + 3-Oxoadipyl-CoA (R00829, EC 2.3.1.16, 2.3.1.174). Catalysed by acetyl-CoA acyltransferase: N7L95_02410, N7L95_09850; 3-oxoadipyl-CoA thiolase: pcaF (N7L95_19500).
3,4-Dihydroxybenzoate => 3-Carboxy-cis,cis-muconate. 3,4-Dihydroxybenzoate + Oxygen <=> 3-Carboxy-cis,cis-muconate (R01631, EC 1.13.11.3). Catalysed by protocatechuate 3,4-dioxygenase, alpha subunit: pcaG (N7L95_18525); protocatechuate 3,4-dioxygenase, beta subunit: pcaH (N7L95_18520).
3-Carboxy-cis,cis-muconate => 2-Carboxy-2,5-dihydro-5-oxofuran-2-acetate. 2-Carboxy-2,5-dihydro-5-oxofuran-2-acetate <=> 3-Carboxy-cis,cis-muconate (R03307, EC 5.5.1.2). Catalysed by 3-carboxy-cis,cis-muconate cycloisomerase: pcaB (N7L95_19485).
2-Carboxy-2,5-dihydro-5-oxofuran-2-acetate <=> 2-Oxo-2,3-dihydrofuran-5-acetate. 2-Carboxy-2,5-dihydro-5-oxofuran-2-acetate <=> 2-Oxo-2,3-dihydrofuran-5-acetate + CO2 (R03470, EC 4.1.1.44). Catalysed by 4-carboxymuconolactone decarboxylase: N7L95_04075, N7L95_08670, pcaC (N7L95_22730).
4-Hydroxybenzoate <=> 3,4-Dihydroxybenzoate. 4-Hydroxybenzoate + Oxygen + NADPH + H+ <=> 3,4-Dihydroxybenzoate + NADP+ + H2O (R01298, EC 1.14.13.2). Catalysed by p-hydroxybenzoate 3-monooxygenase: pobA (N7L95_18970).
4-Hydroxybenzoyl-CoA => 4-Hydroxybenzoate. 4-Hydroxybenzoyl-CoA + H2O <=> 4-Hydroxybenzoate + CoA (R01301, EC 3.1.2.23). Catalysed by 4-hydroxybenzoyl-CoA thioesterase: N7L95_24210.
Pimeloyl-CoA => 6-Carboxyhex-2-enoyl-CoA. Pimeloyl-CoA + NAD+ <=> 6-Carboxyhex-2-enoyl-CoA + NADH + H+ (R05311, EC 1.3.1.62). Catalysed by pimeloyl-CoA dehydrogenase large subunit: N7L95_07430; pimeloyl-CoA dehydrogenase small subunit: N7L95_07435.
3-Hydroxypimeloyl-CoA => 3-Oxopimeloyl-CoA. 3-Hydroxypimeloyl-CoA + NAD+ <=> 3-Oxopimeloyl-CoA + NADH + H+ (R05305, EC 1.1.1.35). Catalysed by 3-hydroxyacyl-CoA dehydrogenase / enoyl-CoA hydratase / 3-hydroxybutyryl-CoA epimerase: N7L95_24730; 3-hydroxyacyl-CoA dehydrogenase: N7L95_02405, N7L95_09855.
3-Oxopimeloyl-CoA => Glutaryl-CoA. 3-Oxopimeloyl-CoA + CoA <=> Glutaryl-CoA + Acetyl-CoA (R05586, EC 2.3.1.16). Catalysed by acetyl-CoA acyltransferase: N7L95_02410, N7L95_09850.
Glutaryl-CoA => Crotonoyl-CoA. Glutaryl-CoA + Electron-transferring flavoprotein <=> Crotonoyl-CoA + Reduced electron-transferring flavoprotein + CO2 (R02488, EC 1.3.8.6). Catalysed by glutaryl-CoA dehydrogenase: N7L95_09190.
Crotonoyl-CoA => (S)-3-Hydroxybutanoyl-CoA. (S)-3-Hydroxybutanoyl-CoA <=> Crotonoyl-CoA + H2O (R03026, EC 4.2.1.17). Catalysed by enoyl-CoA hydratase: N7L95_09620; 3-hydroxyacyl-CoA dehydrogenase / enoyl-CoA hydratase / 3-hydroxybutyryl-CoA epimerase: N7L95_24730.
Acetoacetyl-CoA => Acetyl-CoA. 2 Acetyl-CoA <=> CoA + Acetoacetyl-CoA (R00238, EC 2.3.1.16, 2.3.1.9). Catalysed by acetyl-CoA C-acetyltransferase: N7L95_02410, N7L95_03790, N7L95_10845, N7L95_24735; acetyl-CoA acyltransferase: N7L95_02410, N7L95_09850.
